Pyrimidine degradation in Mannheimia haemolytica M42548

Genome GCF_000376645.1 (Gammaproteobacteria); 7 of 7 orthologous groups present.

- SsuD, Pyrimidine monooxygenase RutA (COG2141; EC 1.14.99.46): MHH_RS15185 (WP_006248528.1, 311 aa), MHH_RS21080 (WP_015484370.1, 258 aa), MHH_RS29035 (WP_015484448.1, 220 aa), MHH_RS29040 (WP_226317960.1, 128 aa)
  (1) uracil + FMNH2 + NADH + O2 = (Z)-3-ureidoacrylate + FMN + NAD(+) + H2O + H(+). (2) thymine + FMNH2 + NADH + O2 = (Z)-2-methylureidoacrylate + FMN + NAD(+) + H2O + H(+)
- PncA, Ureidoacrylate amidohydrolase (COG1335; EC 3.5.1.110): MHH_RS14195 (WP_006249746.1, 280 aa)
  (1) (Z)-3-ureidoacrylate + H2O + H(+) = (Z)-3-aminoacrylate + NH4(+) + CO2. (2) (Z)-2-methylureidoacrylate + H2O + H(+) = (Z)-2-methylaminoacrylate + NH4(+) + CO2
- RidA, Enamine deaminase RidA (COG0251; EC 3.5.99.10): MHH_RS24060 (WP_006249039.1, 128 aa), MHH_RS27030 (WP_006247953.1, 114 aa)
  (1) 2-iminobutanoate + H2O = 2-oxobutanoate + NH4(+). (2) 2-iminopropanoate + H2O = pyruvate + NH4(+)
- NfnB, Malonic semialdehyde reductase (COG0778; EC 1.1.1.298): MHH_RS15150 (WP_006248533.1, 219 aa), MHH_RS19200 (WP_006249720.1, 187 aa), MHH_RS22280 (WP_006247817.1, 239 aa), MHH_RS23225 (WP_006249338.1, 219 aa), MHH_RS26615 (WP_006247872.1, 224 aa), MHH_RS26895 (WP_006247923.1, 212 aa)
  3-hydroxypropanoate + NADP(+) = 3-oxopropanoate + NADPH + H(+)
- YdfG, 3-hydroxy acid dehydrogenase (COG4221; 1.1.1.298;EC 1.1.1.381): MHH_RS22175 (WP_006248819.1, 250 aa)
  3-hydroxypropanoate + NADP(+) = 3-oxopropanoate + NADPH + H(+); L-allo-threonine + NADP(+) = aminoacetone + CO2 + NADPH
- RutF, NADH-flavin reductase (COG1853; EC 1.5.1.42): MHH_RS27390 (WP_006249929.1, 170 aa)
  FMNH2 + NAD(+) = FMN + NADH + 2 H(+)
- UraA, Xanthine/uracil permease (COG2233): MHH_RS20350 (WP_006248781.1, 410 aa), MHH_RS24410 (WP_006249459.1, 439 aa)
